L-methionine biosynthesis via de novo pathway in Geosporobacter subterraneus DSM 17957

Class: Amino-acid biosynthesis. Proteins placed by automatic annotation (unreviewed entries).

Sub-pathway: L-homoserine from L-aspartate
Step 1 of 3: aspartate kinase (EC 2.7.2.4). Genes: SAMN02745975_00586 (A0A1M6E054), SAMN02745975_01019 (A0A1M6FIL2), SAMN02745975_01488 (A0A1M6H8R5), SAMN02745975_03535 (A0A1M6PBC9)
  L-aspartate + ATP = 4-phospho-L-aspartate + ADP [RHEA:23776]
Step 2 of 3: aspartate-semialdehyde dehydrogenase (EC 1.2.1.11). Genes: asd (SAMN02745975_01489, A0A1M6H8S5), asd (SAMN02745975_02763, A0A1M6LT77)
  L-aspartate 4-semialdehyde + phosphate + NADP(+) = 4-phospho-L-aspartate + NADPH + H(+) [RHEA:24284]
Step 3 of 3: homoserine dehydrogenase (EC 1.1.1.3). Genes: SAMN02745975_00697 (A0A1M6ECC2), SAMN02745975_03747 (A0A1M6Q2H4)
  L-homoserine + NADP(+) = L-aspartate 4-semialdehyde + NADPH + H(+) [RHEA:15761]

Sub-pathway: L-methionine from L-homocysteine (MetH route)
Step 1 of 1: methionine synthase (EC 2.1.1.13). Genes: SAMN02745975_03233 (A0A1M6N9F6)
  (6S)-5-methyl-5,6,7,8-tetrahydrofolate + L-homocysteine = (6S)-5,6,7,8-tetrahydrofolate + L-methionine [RHEA:11172]

Sub-pathway: O-acetyl-L-homoserine from L-homoserine
Step 1 of 1: homoserine O-acetyltransferase (EC 2.3.1.31). Genes: metAA (SAMN02745975_03576, A0A1M6PH64)
  L-homoserine + acetyl-CoA = O-acetyl-L-homoserine + CoA [RHEA:13701]
